Pathway: Folate biosynthesis - Mangrovivirga cuniculi
KEGG pathway fpf00790
Organism: Mangrovivirga cuniculi (Prokaryotes > Bacteria > Bacteroidota > Mangrovivirga)
Derived from the reference map by orthology, which does not show that the pathway is active here.
Class: Metabolism > Metabolism of cofactors and vitamins

## Tetrahydrofolate biosynthesis, GTP => THF (module M00126, complete in this genome)
(1) GTP => Formamidopyrimidine nucleoside triphosphate. GTP + H2O <=> Formamidopyrimidine nucleoside triphosphate (R00428, EC 3.5.4.16). Catalysed by GTP cyclohydrolase IA: DCC35_09870.
(2) Formamidopyrimidine nucleoside triphosphate => 2,5-Diaminopyrimidine nucleoside triphosphate. Formamidopyrimidine nucleoside triphosphate + H2O <=> 2,5-Diaminopyrimidine nucleoside triphosphate + Formate (R05046, EC 3.5.4.16). Catalysed by GTP cyclohydrolase IA: DCC35_09870.
(3) 2,5-Diaminopyrimidine nucleoside triphosphate <=> 2,5-Diamino-6-(5'-triphosphoryl-3',4'-trihydroxy-2'-oxopentyl)-amino-4-oxopyrimidine (R05048, EC 3.5.4.16). Catalysed by GTP cyclohydrolase IA: DCC35_09870.
(4) 2,5-Diamino-6-(5'-triphosphoryl-3',4'-trihydroxy-2'-oxopentyl)-amino-4-oxopyrimidine => 7,8-Dihydroneopterin 3'-triphosphate. 7,8-Dihydroneopterin 3'-triphosphate + H2O <=> 2,5-Diamino-6-(5'-triphosphoryl-3',4'-trihydroxy-2'-oxopentyl)-amino-4-oxopyrimidine (R04639, EC 3.5.4.16). Catalysed by GTP cyclohydrolase IA: DCC35_09870.
(5) 7,8-Dihydroneopterin 3'-triphosphate => Dihydroneopterin phosphate. Reaction R04638. No gene is listed for this step.
(6) Dihydroneopterin phosphate => 7,8-Dihydroneopterin. Reaction R04621. No gene is listed for this step.
  Alternative to steps 5-6: 7,8-Dihydroneopterin 3'-triphosphate => 7,8-Dihydroneopterin. 7,8-Dihydroneopterin 3'-triphosphate + 3 H2O <=> 7,8-Dihydroneopterin + 3 Orthophosphate (R04620, EC 3.1.3.1). Catalysed by alkaline phosphatase: DCC35_07380; alkaline phosphatase D: DCC35_00425.
(7) 7,8-Dihydroneopterin => 6-(Hydroxymethyl)-7,8-dihydropterin. 7,8-Dihydroneopterin <=> Glycolaldehyde + 6-(Hydroxymethyl)-7,8-dihydropterin (R03504, EC 4.1.2.25). Catalysed by 7,8-dihydroneopterin aldolase/epimerase/oxygenase: folB (DCC35_04600).
(8) 6-(Hydroxymethyl)-7,8-dihydropterin => 6-Hydroxymethyl-7,8-dihydropterin diphosphate. ATP + 6-(Hydroxymethyl)-7,8-dihydropterin <=> AMP + 6-Hydroxymethyl-7,8-dihydropterin diphosphate (R03503, EC 2.7.6.3). Catalysed by 2-amino-4-hydroxy-6-hydroxymethyldihydropteridine diphosphokinase: folK (DCC35_07915).
(9) From the product of step 7: 6-(Hydroxymethyl)-7,8-dihydropterin => Dihydropteroate. 6-(Hydroxymethyl)-7,8-dihydropterin + 4-Aminobenzoate <=> Dihydropteroate + H2O (R03066, EC 2.5.1.15). Catalysed by dihydropteroate synthase: folP (DCC35_17925).
(10) From the product of step 8: 6-Hydroxymethyl-7,8-dihydropterin diphosphate => Dihydropteroate. 6-Hydroxymethyl-7,8-dihydropterin diphosphate + 4-Aminobenzoate <=> Diphosphate + Dihydropteroate (R03067, EC 2.5.1.15). Catalysed by dihydropteroate synthase: folP.
(11) Dihydropteroate => Dihydrofolate. ATP + Dihydropteroate + L-Glutamate <=> ADP + Orthophosphate + Dihydrofolate (R02237, EC 6.3.2.12, 6.3.2.17). Catalysed by dihydrofolate synthase / folylpolyglutamate synthase: DCC35_12530.
(12) Dihydrofolate <=> Tetrahydrofolate. Tetrahydrofolate + NAD+ <=> Dihydrofolate + NADH + H+ (R00936, EC 1.5.1.3). Catalysed by dihydrofolate reductase: DCC35_08010. Alternatively: Tetrahydrofolate + NADP+ <=> Dihydrofolate + NADPH + H+ (R00939, EC 1.5.1.3). Catalysed by dihydrofolate reductase: DCC35_08010.

## Molybdenum cofactor biosynthesis, GTP => molybdenum cofactor (module M00880, partly present)
(1) GTP => (8S)-3',8-Cyclo-7,8-dihydroguanosine 5'-triphosphate. GTP + S-Adenosyl-L-methionine + Reduced acceptor <=> (8S)-3',8-Cyclo-7,8-dihydroguanosine 5'-triphosphate + 5'-Deoxyadenosine + L-Methionine + Acceptor (R09394, EC 4.1.99.22). Catalysed by GTP 3',8-cyclase: moaA (DCC35_12225).
(2) (8S)-3',8-Cyclo-7,8-dihydroguanosine 5'-triphosphate => Precursor Z. (8S)-3',8-Cyclo-7,8-dihydroguanosine 5'-triphosphate + H2O <=> Precursor Z + Diphosphate (R11372, EC 4.6.1.17). Catalysed by cyclic pyranopterin monophosphate synthase: DCC35_12230.
(3) Precursor Z => Molybdopterin. Precursor Z + 2 Thiocarboxy-[sulfur-carrier protein] <=> Molybdopterin + 2 Sulfur-carrier protein (R09395, EC 2.8.1.12). Catalysed by molybdopterin synthase catalytic subunit: DCC35_12235.
(4) Molybdopterin => Adenylated molybdopterin. Reaction R09726. No gene is listed for this step.
(5) Adenylated molybdopterin => Molybdoenzyme molybdenum cofactor. Adenylated molybdopterin + Molybdate <=> Molybdoenzyme molybdenum cofactor + AMP + H2O (R09735, EC 2.10.1.1). Catalysed by molybdopterin molybdotransferase: DCC35_12220.

## Further reactions
  GTP => 2,5-Diamino-6-(5-phospho-D-ribosylamino)pyrimidin-4(3H)-one. GTP + 4 H2O <=> Formate + 2,5-Diamino-6-(5-phospho-D-ribosylamino)pyrimidin-4(3H)-one + 2 Orthophosphate (R00425, EC 3.5.4.25). Catalysed by 3,4-dihydroxy 2-butanone 4-phosphate synthase / GTP cyclohydrolase II: DCC35_09435.
  7,8-Dihydroneopterin 3'-triphosphate => 6-Carboxy-5,6,7,8-tetrahydropterin. 7,8-Dihydroneopterin 3'-triphosphate + H2O <=> 6-Carboxy-5,6,7,8-tetrahydropterin + Acetaldehyde + Triphosphate (R09959, EC 4.1.2.50). Catalysed by 6-pyruvoyltetrahydropterin/6-carboxytetrahydropterin synthase: DCC35_04830, DCC35_09875.
  7,8-Dihydroneopterin 3'-triphosphate => 6-Pyruvoyltetrahydropterin. 7,8-Dihydroneopterin 3'-triphosphate <=> 6-Pyruvoyltetrahydropterin + Triphosphate (R04286, EC 4.2.3.12). Catalysed by 6-pyruvoyltetrahydropterin/6-carboxytetrahydropterin synthase: DCC35_04830, DCC35_09875.
  7,8-Dihydroneopterin => 7,8-Dihydroxanthopterin. 7,8-Dihydroneopterin + Oxygen <=> 7,8-Dihydroxanthopterin + Formate + Glycolaldehyde (R11037, EC 1.13.11.81). Catalysed by 7,8-dihydroneopterin aldolase/epimerase/oxygenase: folB.
  7,8-Dihydroneopterin <=> 7,8-Dihydromonapterin (R11073, EC 5.1.99.8). Catalysed by 7,8-dihydroneopterin aldolase/epimerase/oxygenase: folB.
  Dihydrofolate <=> Folate. Dihydrofolate + NAD+ <=> Folate + NADH + H+ (R02235, EC 1.5.1.3). Catalysed by dihydrofolate reductase: DCC35_08010.
  Folate => Tetrahydrofolate. Tetrahydrofolate + 2 NAD+ <=> Folate + 2 NADH + 2 H+ (R00937, EC 1.5.1.3). Catalysed by dihydrofolate reductase: DCC35_08010.
  Tetrahydrofolate <=> THF-L-glutamate. ATP + Tetrahydrofolate + L-Glutamate <=> ADP + Orthophosphate + THF-L-glutamate (R00942, EC 6.3.2.17). Catalysed by dihydrofolate synthase / folylpolyglutamate synthase: DCC35_12530.
  Folate => Tetrahydrofolate. Tetrahydrofolate + 2 NADP+ <=> Folate + 2 NADPH + 2 H+ (R00940, EC 1.5.1.3). Catalysed by dihydrofolate reductase: DCC35_08010.
  Dihydrofolate <=> Folate. Dihydrofolate + NADP+ <=> Folate + NADPH + H+ (R02236, EC 1.5.1.3). Catalysed by dihydrofolate reductase: DCC35_08010.
  Tetrahydrobiopterin => 4a-Hydroxytetrahydrobiopterin. L-Phenylalanine + Tetrahydrobiopterin + Oxygen <=> L-Tyrosine + 4a-Hydroxytetrahydrobiopterin (R07211, EC 1.14.16.1). Catalysed by phenylalanine-4-hydroxylase: DCC35_15295.
  4a-Hydroxytetrahydrobiopterin => Dihydrobiopterin. 4a-Hydroxytetrahydrobiopterin <=> Dihydrobiopterin + H2O (R04734, EC 4.2.1.96). Catalysed by 4a-hydroxytetrahydrobiopterin dehydratase: DCC35_01065.
  7,8-Dihydrobiopterin => Tetrahydrobiopterin. Tetrahydrobiopterin + NADP+ <=> 7,8-Dihydrobiopterin + NADPH + H+ (R11765, EC 1.5.1.3). Catalysed by dihydrofolate reductase: DCC35_08010.
  Molybdoenzyme molybdenum cofactor => Cytidylyl molybdenum cofactor. Molybdoenzyme molybdenum cofactor + CTP <=> Cytidylyl molybdenum cofactor + Diphosphate (R11582, EC 2.7.7.76). Catalysed by molybdenum cofactor cytidylyltransferase: DCC35_12250.
  Chorismate => 4-Amino-4-deoxychorismate. Chorismate + L-Glutamine <=> 4-Amino-4-deoxychorismate + L-Glutamate (R01716, EC 2.6.1.85). Catalysed by para-aminobenzoate synthetase component I: DCC35_05945.
  4-Amino-4-deoxychorismate => 4-Aminobenzoate. 4-Amino-4-deoxychorismate <=> 4-Aminobenzoate + Pyruvate (R05553, EC 4.1.3.38). Catalysed by 4-amino-4-deoxychorismate lyase: DCC35_05940.
  THF-polyglutamate <=> THF-polyglutamate. ATP + THF-polyglutamate(n) + L-Glutamate <=> ADP + Orthophosphate + THF-polyglutamate(n+1) (R04241, EC 6.3.2.17). Catalysed by dihydrofolate synthase / folylpolyglutamate synthase: DCC35_12530.

## Modules complete in this genome
  Tetrahydrofolate biosynthesis, GTP => THF (M00126)
